Rhodotorula_sp_JG_1b (RamanLab/Metabolic-Modelling-of-the-ISS-Microbiome): Tryptophan metabolism
Organism: Rhodotorula sp.
10 reactions and 10 genes.
The model file names no subsystems; reactions are grouped by the subsystem or pathway that their identifiers have in BiGG, VMH, KEGG or MetaCyc, so a group may be only a fragment of its pathway.

reaction | equation | compartment | EC | gene rule | PMID
rxn00483_c0: tryptophan transaminase | 2-Oxoglutarate + L-Tryptophan <=> L-Glutamate + Indolepyruvate | cytosol | 2.6.1.27 | RHOSPDRAFT_19929 | -
rxn01450_c0: Indole 3 pyruvate decarboxylase | H+ + Indolepyruvate <=> CO2 + Indoleacetaldehyde | cytosol | 4.1.1.43, 4.1.1.74 | RHOSPDRAFT_35133 | -
rxn01938_c0: aldehyde dehydrogenase tryptophol NAD | H+ + Indoleacetaldehyde + NADH => Tryptophol + NAD | cytosol | 1.1.1.190 | RHOSPDRAFT_13914 and RHOSPDRAFT_31489 | -
rxn01938_m0: aldehyde dehydrogenase tryptophol NAD mitochondrial | H+ + Indoleacetaldehyde + NADH => Tryptophol + NAD | m0 | 1.1.1.190 | RHOSPDRAFT_15181 | -
rxn00478_c0: L-tryptophan:oxygen 2,3-oxidoreductase (decyclizing) | O2 + L-Tryptophan => N-Formylkynurenine | cytosol | 1.13.11.52, 1.13.11.11 | RHOSPDRAFT_25594 | -
rxn01437_c0: N-Formyl-L-kynurenine amidohydrolase | N-Formylkynurenine + H2O => L-Kynurenine + Formate + H+ | cytosol | 3.5.1.9 | RHOSPDRAFT_29101 | -
rxn00728_c0: kynureninase | L-Kynurenine + H2O => L-Alanine + Anthranilate + H+ | cytosol | 3.7.1.3 | RHOSPDRAFT_29054 | -
rxn01438_c0: kynurenine 3 monooxygenase | L-Kynurenine + H+ + NADPH + O2 => H2O + 3-Hydroxy-L-kynurenine + NADP | cytosol | 1.14.13.9 | RHOSPDRAFT_6224 | -
rxn01930_c0: 3-Hydroxy-L-kynurenine hydrolase | H2O + 3-Hydroxy-L-kynurenine => 3-Hydroxyanthranilate + L-Alanine | cytosol | 3.7.1.3 | RHOSPDRAFT_29054 | -
rxn01927_c0: 3 hydroxyanthranilate 3 4 dioxygenase | 3-Hydroxyanthranilate + O2 => 2-Amino-3-carboxymuconate semialdehyde + H+ | cytosol | 1.13.11.6 | RHOSPDRAFT_17385 | -